# Coenzyme metabolism > chlorophyll metabolism > chlorophyll biosynthesis > chlorophyll synthase (CHLG)

Organism: Prasinoderma coloniale
Source: MapMan bin assignment (PLAZA 5.0)

Genes assigned to this bin (1):
- PRCOL_00003234

Identifier: 7.13.1.5
Parent bin: Coenzyme metabolism > chlorophyll metabolism > chlorophyll biosynthesis
